Cobalamin transport and metabolism - Burkholderia sp. YI23
KEGG pathway byi04980
Organism: Burkholderia sp. YI23 (Prokaryotes > Bacteria > Betaproteobacteria > Burkholderia)
Derived from the reference map by orthology, which does not show that the pathway is active here.
Class: Organismal Systems > Digestive system

Interactions and regulation (reference wiring, genes placed by orthology)
- Key: -> activation, -| inhibition, => induced expression, =| repressed expression, --- binding, -+- dissociation, ..> indirect effect, -/- lost interaction, ... state change.
- Cobamide coenzyme -> BYI23_B001320 [MUT]

Genes
- BYI23_B001320: methylmalonyl-CoA mutase, large subunit [K01847; EC 5.4.99.2]
- BYI23_A001330: methionine synthase [K00548; EC 2.1.1.13]
- BYI23_A001360: homocysteine S-methyltransferase [K00548; EC 2.1.1.13]
